Organism: Halomonas binhaiensis. Proteins placed by automatic annotation (unreviewed entries).

Member: preQ1 synthase (EC 1.7.1.13). Genes: queF (E4T21_06060, A0A5C1NBS8)
  7-aminomethyl-7-carbaguanine + 2 NADP(+) = 7-cyano-7-carbaguanine + 2 NADPH + 3 H(+) [RHEA:13409]
Member: tRNA-guanosine(34) preQ1 transglycosylase (EC 2.4.2.29). Genes: tgt (E4T21_17750, A0A5C1NHM6)
  7-aminomethyl-7-carbaguanine + guanosine(34) in tRNA = 7-aminomethyl-7-carbaguanosine(34) in tRNA + guanine [RHEA:24104]
Member: S-adenosylmethionine:tRNA ribosyltransferase-isomerase (EC 2.4.99.17). Genes: queA (E4T21_17745, A0A5C1NKG9)
  7-aminomethyl-7-carbaguanosine(34) in tRNA + S-adenosyl-L-methionine = epoxyqueuosine(34) in tRNA + adenine + L-methionine + 2 H(+) [RHEA:32155]
Member: epoxyqueuosine reductase (EC 1.17.99.6). Genes: queG (E4T21_04850, A0A5C1NB68)
  epoxyqueuosine(34) in tRNA + AH2 = queuosine(34) in tRNA + A + H2O [RHEA:32159]

Pathway: tRNA-queuosine biosynthesis (trna modification) in Halomonas binhaiensis.
